Organism: Corynebacterium pseudotuberculosis C231. Proteins placed by automatic annotation (unreviewed entries).

Member: phosphatidylglycerol--prolipoprotein diacylglyceryl transferase (EC 2.5.1.145). Genes: lgt (CPC231_06815, D9QB91)
  L-cysteinyl-[prolipoprotein] + a 1,2-diacyl-sn-glycero-3-phospho-(1'-sn-glycerol) = an S-1,2-diacyl-sn-glyceryl-L-cysteinyl-[prolipoprotein] + sn-glycerol 1-phosphate + H(+) [RHEA:56712]

Pathway: lipoprotein biosynthesis (diacylglyceryl transfer) (protein modification) in Corynebacterium pseudotuberculosis C231.
